Organism: Caballeronia sordidicola. Proteins placed by automatic annotation (unreviewed entries).

Sub-pathway: N-formimidoyl-L-glutamate from L-histidine
Step 1 of 3: histidine ammonia-lyase (EC 4.3.1.3). Genes: hutH (AWB64_01661, A0A158FS92), hutH (AWB64_03017, A0A158GKJ1), hutH (BSU04_16660, A0A226X283), hutH (BSU04_17735, A0A226X2Y9), hutH (PAMC26510_22595, A0A242ML95)
  L-histidine = trans-urocanate + NH4(+) [RHEA:21232]
Step 2 of 3: urocanate hydratase (EC 4.2.1.49). Genes: hutU (AWB64_03677, A0A158GW34), hutU (BSU04_28520, A0A226WV77), hutU (PAMC26510_23615, A0A242MFW8)
  4-imidazolone-5-propanoate = trans-urocanate + H2O [RHEA:13101]
Step 3 of 3: imidazolonepropionase (EC 3.5.2.7). Genes: hutI (AWB64_03679, A0A158GY44), hutI (BSU04_28530, A0A226WVE8), hutI (PAMC26510_23625, A0A242MKB1)
  4-imidazolone-5-propanoate + H2O = N-formimidoyl-L-glutamate [RHEA:23660]

Sub-pathway: L-glutamate from N-formimidoyl-L-glutamate (hydrolase route)
Step 1 of 1: formimidoylglutamase (EC 3.5.3.8). Genes: hutG (PAMC26510_32250, A0A242M7J2)
  N-formimidoyl-L-glutamate + H2O = formamide + L-glutamate [RHEA:22492]

Pathway: L-histidine degradation into L-glutamate (amino-acid degradation) in Caballeronia sordidicola.
